Arginine and proline metabolism in Lysobacter antibioticus ATCC 29479
Subsystem of EMBL GEMs Lysobacter antibioticus ATCC 29479, a genome-scale metabolic model of Lysobacter antibioticus ATCC 29479. It holds 36 reactions and 24 genes.
The model file names no subsystems; reactions are grouped by the subsystem or pathway that their identifiers have in BiGG, VMH, KEGG or MetaCyc, so a group may be only a fragment of its pathway.

- N2-Acetyl-L-ornithine + H2O → Acetate + Ornithine in the cytosol. Acetylornithine deacetylase (EC 3.5.1.16), encoded by WP_057972794.1.
- Carbamoyl phosphate + Ornithine ⇌ L-Citrulline + H+ + Phosphate in the cytosol. Ornithine carbamoyltransferase (EC 2.1.3.3), encoded by WP_057972796.1.
- L-Aspartate + ATP + L-Citrulline → AMP + N(omega)-(L-Arginino)succinate + H+ + Diphosphate in the cytosol. Argininosuccinate synthase (EC 6.3.4.5), encoded by WP_057972795.1.
- N(omega)-(L-Arginino)succinate ⇌ L-Arginine + Fumarate in the cytosol. Argininosuccinate lyase (EC 4.3.2.1), encoded by WP_057972790.1.
- L-Arginine + H+ → Agmatine + CO2 in the cytosol. Arginine decarboxylase (EC 4.1.1.19), encoded by WP_057972591.1.
- Agmatine + H2O → Putrescine + Urea in the cytosol. Agmatinase (EC 3.5.3.11), encoded by WP_057916811.1.
- 2-Oxoglutarate + Putrescine → 4-Aminobutanal + L-Glutamate in the cytosol. Putrescine Transaminase (EC 2.6.1.82), encoded by WP_057971981.1.
- 4-Aminobutanal + H2O + Nicotinamide adenine dinucleotide → 4-Aminobutanoate + 2 H+ + Nicotinamide adenine dinucleotide - reduced in the cytosol. Aminobutyraldehyde dehydrogenase (EC 1.2.1.3), encoded by WP_057970564.1.
- 4-Aminobutanoate + 2-Oxoglutarate → L-Glutamate + Succinic semialdehyde in the cytosol. 4-aminobutyrate transaminase (EC 2.6.1.19), encoded by WP_057919085.1 or WP_057971505.1.
- Acetyl-CoA + L-Glutamate → N-Acetyl-L-glutamate + Coenzyme A + H+ in the cytosol. N-acetylglutamate synthase (EC 2.3.1.1), encoded by WP_057919455.1.
- N-Acetyl-L-glutamate + ATP → N-Acetyl-L-glutamyl 5-phosphate + ADP in the cytosol. Acetylglutamate kinase (EC 2.7.2.8), no gene assigned.
- N-Acetyl-L-glutamate 5-semialdehyde + Nicotinamide adenine dinucleotide phosphate + Phosphate ⇌ N-Acetyl-L-glutamyl 5-phosphate + H+ + Nicotinamide adenine dinucleotide phosphate - reduced in the cytosol. N-acetyl-g-glutamyl-phosphate reductase (EC 1.2.1.38), no gene assigned.
- N2-Acetyl-L-ornithine + 2-Oxoglutarate ⇌ N-Acetyl-L-glutamate 5-semialdehyde + L-Glutamate in the cytosol. Acetylornithine transaminase (EC 2.6.1.11), encoded by WP_057920194.1.
- N-Acetyl-L-glutamate 5-semialdehyde + H2O → Acetate + L-Glutamate 5-semialdehyde in the cytosol. N-acetylornithine deacetylase, encoded by WP_057972794.1.
- L-Glutamate 5-semialdehyde → 1-Pyrroline-5-carboxylate + H+ + H2O in the cytosol. L-glutamate 5-semialdehyde dehydratase (spontaneous), spontaneous (no gene).
- 1-Pyrroline-5-carboxylate + 2 H2O + Nicotinamide adenine dinucleotide → L-Glutamate + H+ + Nicotinamide adenine dinucleotide - reduced in the cytosol. 1-pyrroline-5-carboxylate dehydrogenase (EC 1.5.1.12), encoded by WP_057972382.1.
- ATP + L-Glutamate → ADP + L-Glutamate 5-phosphate in the cytosol. Glutamate 5-kinase (EC 2.7.2.11), encoded by WP_057972789.1.
- L-Glutamate 5-phosphate + H+ + Nicotinamide adenine dinucleotide phosphate - reduced → L-Glutamate 5-semialdehyde + Nicotinamide adenine dinucleotide phosphate + Phosphate in the cytosol. Glutamate-5-semialdehyde dehydrogenase (EC 1.2.1.41), encoded by WP_057972788.1.
- 1-Pyrroline-5-carboxylate + 2 H+ + Nicotinamide adenine dinucleotide phosphate - reduced → Nicotinamide adenine dinucleotide phosphate + L-Proline in the cytosol. Pyrroline-5-carboxylate reductase (EC 1.5.1.2), encoded by WP_057970756.1.
- Flavin adenine dinucleotide oxidized + L-Proline → 1-Pyrroline-5-carboxylate + Flavin adenine dinucleotide reduced + H+ in the cytosol. Proline dehydrogenase (EC 1.5.99.8), encoded by WP_057972382.1.
- H2O + Nicotinamide adenine dinucleotide + Succinic semialdehyde → 2 H+ + Nicotinamide adenine dinucleotide - reduced + Succinate in the cytosol. Succinate-semialdehyde dehydrogenase (NAD) (EC 1.2.1.24), encoded by WP_082638871.1.
- H2O + Nicotinamide adenine dinucleotide phosphate + Succinic semialdehyde → 2 H+ + Nicotinamide adenine dinucleotide phosphate - reduced + Succinate in the cytosol. Succinate-semialdehyde dehydrogenase (NADP) (EC 1.2.1.79), encoded by WP_082638871.1.
- S-Adenosylmethioninamine + Putrescine → 5-Methylthioadenosine + H+ + Spermidine in the cytosol. Spermidine synthase (EC 2.5.1.16), encoded by WP_057972590.1.
- 5-Methylthioadenosine + Phosphate → Adenine + 5-Methylthio-5-deoxy-D-ribose 1-phosphate in the cytosol. 5  methylthioadenosine phosphorylase (EC 2.4.2.28), encoded by WP_057972731.1.
- 5-Methylthio-5-deoxy-D-ribose 1-phosphate ⇌ 5-Methylthio-5-deoxy-D-ribulose 1-phosphate in the cytosol. 5-methylthioribose-1-phosphate isomerase (EC 5.3.1.23), encoded by WP_057917862.1.
- 5-Methylthio-5-deoxy-D-ribulose 1-phosphate → H2O + 2,3-diketo-5-methylthio-1-phosphopentane in the cytosol. 5-Methylthio-5-deoxy-D-ribulose 1-phosphate dehydratase (EC 4.2.1.109), encoded by WP_057918420.1.
- 3 H2O + 2 Nicotinamide adenine dinucleotide + 2,3-diketo-5-methylthio-1-phosphopentane → Formate + 4 H+ + 2 Nicotinamide adenine dinucleotide - reduced + Phosphate + 2-keto-4-methylthiobutyrate in the cytosol. 2,3-diketo-5-methylthio-1-phosphopentane degradation reaction, no gene assigned.
- L-Arginine + Succinyl-CoA → Coenzyme A + H+ + N2-Succinyl-L-arginine in the cytosol. Arginine succinyltransferase (EC 2.3.1.109), no gene assigned.
- 2 H+ + 2 H2O + N2-Succinyl-L-arginine → CO2 + 2 Ammonium + N2-Succinyl-L-ornithine in the cytosol. Succinylarginine dihydrolase (EC 3.5.3.23), encoded by WP_057920194.1.
- 2-Oxoglutarate + N2-Succinyl-L-ornithine → L-Glutamate + N2-Succinyl-L-glutamate 5-semialdehyde in the cytosol. Succinylornithine transaminase (EC 2.6.1.81), encoded by WP_057920194.1.
- H2O + Nicotinamide adenine dinucleotide + N2-Succinyl-L-glutamate 5-semialdehyde → 2 H+ + Nicotinamide adenine dinucleotide - reduced + N2-Succinyl-L-glutamate in the cytosol. Succinylglutamic semialdehyde dehydrogenase (EC 1.2.1.71), no gene assigned.
- H2O + N2-Succinyl-L-glutamate → L-Glutamate + Succinate in the cytosol. Succinylglutamate desuccinylase (EC 3.5.1.96), no gene assigned.
- 2-Oxoglutarate + Ornithine → L-Glutamate + L-Glutamate 5-semialdehyde in the cytosol. Ornithine transaminase (EC 2.6.1.13), encoded by WP_057971981.1.
- S-Adenosyl-L-methionine + H+ → S-Adenosylmethioninamine + CO2 in the cytosol. Adenosylmethionine decarboxylase (EC 4.1.1.50), encoded by WP_031371493.1.
- L-Arginine + H+ → Agmatine + CO2 in the periplasm. Arginine decarboxylase (EC 4.1.1.19), encoded by WP_057972591.1.
- 2 ATP + L-Glutamine + H2O + Bicarbonate → 2 ADP + Carbamoyl phosphate + L-Glutamate + 2 H+ + Phosphate in the cytosol. Carbamoyl-phosphate synthase (glutamine-hydrolysing) (EC 6.3.5.5), encoded by WP_057971260.1 or WP_057971261.1 or (WP_057971260.1 and WP_057971261.1).